Predicted complex CSRP3-GAB3
Organism: Homo sapiens
Complex Portal accession: CPX-11472

Components:
- CSRP3 (Cysteine and glycine-rich protein 3, UniProt P50461)
- GAB3 (GRB2-associated-binding protein 3, UniProt Q8WWW8)

hu.MAP: huMAP3_03005.1
Evidence: machine learning method evidence used in automatic assertion (ECO:0008004)